phosphatidylcholine acyl editing in Laminaria digitata
Subsystem of phaeogem Laminaria digitata MALE, a genome-scale metabolic model of Laminaria digitata. It holds 4 reactions and 117 genes.

- a long-chain fatty acid + CoA + ATP => a long-chain fatty acyl-CoA + diphosphate + AMP in the cytosol. Palmitate:CoA ligase (AMP-forming), encoded by (L_digitata_M_contig7619_2_1) or (L_digitata_M_contig1926_1_2) or (L_digitata_M_contig6343_1_2) or (L_digitata_M_contig51484_1_1 and L_digitata_M_contig26311_2_1) or (L_digitata_M_contig46893_1_1 and L_digitata_M_contig56730_1_1 and L_digitata_M_contig150137_1_1 and L_digitata_M_contig81108_1_1) or (L_digitata_M_contig23161_2_1) or (L_digitata_M_contig681_6_4) or (L_digitata_M_contig2408_2_1 and L_digitata_M_contig110710_1_1 and L_digitata_M_contig147622_1_1 and L_digitata_M_contig18116_1_2 and L_digitata_M_contig150521_1_1) or (L_digitata_M_contig56731_1_2) or (L_digitata_M_contig148760_1_1) or (L_digitata_M_contig62840_1_1) or (L_digitata_M_contig81108_1_1 and L_digitata_M_contig56731_1_2 and L_digitata_M_contig62840_1_1 and L_digitata_M_contig51718_1_1 and L_digitata_M_contig46893_1_1 and L_digitata_M_contig56730_1_1 and L_digitata_M_contig150137_1_1) or (L_digitata_M_contig148760_1_1 and L_digitata_M_contig22512_2_1 and L_digitata_M_contig128606_1_1 and L_digitata_M_contig101987_2_1 and L_digitata_M_contig6343_1_2 and L_digitata_M_contig152430_1_1 and L_digitata_M_contig42345_1_1 and L_digitata_M_contig22512_1_1) or (L_digitata_M_contig5165_4_2) or (L_digitata_M_contig110710_1_1) or (L_digitata_M_contig81108_1_1) or (L_digitata_M_contig117226_1_1 and L_digitata_M_contig84524_1_1) or (L_digitata_M_contig121845_1_1 and L_digitata_M_contig72545_1_1 and L_digitata_M_contig87208_1_1 and L_digitata_M_contig56930_1_1 and L_digitata_M_contig89689_1_1 and L_digitata_M_contig74306_1_1 and L_digitata_M_contig76966_1_1 and L_digitata_M_contig149456_1_1 and L_digitata_M_contig129438_1_1 and L_digitata_M_contig91162_1_1 and L_digitata_M_contig16303_2_1 and L_digitata_M_contig102633_1_1 and L_digitata_M_contig148179_1_1 and L_digitata_M_contig151764_1_1) or (L_digitata_M_contig2408_2_1) or (L_digitata_M_contig46893_1_1 and L_digitata_M_contig150137_1_1) or (L_digitata_M_contig51718_1_1 and L_digitata_M_contig62840_1_1) or (L_digitata_M_contig22512_2_1) or (L_digitata_M_contig2408_1_1) or (L_digitata_M_contig22512_1_1) or (L_digitata_M_contig42345_1_1) or (L_digitata_M_contig51718_1_1 and L_digitata_M_contig62840_1_1 and L_digitata_M_contig56731_1_2) or (L_digitata_M_contig101987_2_1 and L_digitata_M_contig152430_1_1 and L_digitata_M_contig128606_1_1) or (L_digitata_M_contig56730_1_1) or (L_digitata_M_contig16303_2_1 and L_digitata_M_contig149456_1_1) or (L_digitata_M_contig101204_1_1) or (L_digitata_M_contig2682_6_1) or (L_digitata_M_contig51484_1_1) or (L_digitata_M_contig1926_1_2 and L_digitata_M_contig55474_1_1 and L_digitata_M_contig99578_1_1) or (L_digitata_M_contig150521_1_1) or (L_digitata_M_contig147622_1_1) or (L_digitata_M_contig109975_1_1) or (L_digitata_M_contig136421_2_1) or (L_digitata_M_contig115235_1_1 and L_digitata_M_contig7619_2_1) or (L_digitata_M_contig135043_1_1) or (L_digitata_M_contig73266_1_1 and L_digitata_M_contig118240_2_1) or (L_digitata_M_contig125825_1_1 and L_digitata_M_contig109975_1_1 and L_digitata_M_contig95002_1_1 and L_digitata_M_contig43686_3_1 and L_digitata_M_contig62413_1_1 and L_digitata_M_contig48195_2_1 and L_digitata_M_contig86775_1_1 and L_digitata_M_contig117860_1_1 and L_digitata_M_contig56606_3_1) or (L_digitata_M_contig15889_1_1) or (L_digitata_M_contig151639_1_1) or (L_digitata_M_contig81811_1_1) or (L_digitata_M_contig142580_1_1) or (L_digitata_M_contig141022_2_1) or (L_digitata_M_contig93754_1_1) or (L_digitata_M_contig113664_1_1) or (L_digitata_M_contig57489_2_1).
- an acyl-CoA + a 2-lysophosphatidylcholine <=> a phosphatidylcholine + CoA in the cytosol. 1-acyl-sn-glycero-3-phosphocholine acyltransferase, encoded by (L_digitata_M_contig44201_1_1) or (L_digitata_M_contig98172_1_1) or (L_digitata_M_contig27626_1_1 and L_digitata_M_contig78893_1_1) or (L_digitata_M_contig33882_2_1) or (L_digitata_M_contig5861_1_1) or (L_digitata_M_contig28485_1_1 and L_digitata_M_contig10988_1_1) or (L_digitata_M_contig78893_1_1).
- a phosphatidylcholine + H2O => a 1-lysophosphatidylcholine + a fatty acid + H+ in the cytosol. phosphatidylcholine 1-acylhydrolase, encoded by (L_digitata_M_contig57139_1_1 and L_digitata_M_contig29707_1_1) or (L_digitata_M_contig6763_3_5).
- a phosphatidylcholine + H2O => a 2-lysophosphatidylcholine + a fatty acid + H+ in the cytosol. phospholipase A2, encoded by (L_digitata_M_contig26164_1_1) or (L_digitata_M_contig20113_1_1) or (L_digitata_M_contig8954_1_1 and L_digitata_M_contig24810_1_1) or (L_digitata_M_contig57139_1_1 and L_digitata_M_contig29707_1_1) or (L_digitata_M_contig26783_1_1) or (L_digitata_M_contig1868_6_1) or (L_digitata_M_contig64904_1_1) or (L_digitata_M_contig3704_1_2) or (L_digitata_M_contig24810_1_1) or (L_digitata_M_contig112_13_1) or (L_digitata_M_contig31084_1_1) or (L_digitata_M_contig20113_1_1 and L_digitata_M_contig18245_1_1) or (L_digitata_M_contig75817_1_1) or (L_digitata_M_contig88514_1_1) or (L_digitata_M_contig18245_1_1) or (L_digitata_M_contig19354_1_1) or (L_digitata_M_contig52053_1_1) or (L_digitata_M_contig45600_1_1) or (L_digitata_M_contig35239_1_1) or (L_digitata_M_contig48828_1_1) or (L_digitata_M_contig31084_1_1 and L_digitata_M_contig45600_1_1) or (L_digitata_M_contig75817_1_1 and L_digitata_M_contig52053_1_1 and L_digitata_M_contig26783_1_1) or (L_digitata_M_contig48116_1_1 and L_digitata_M_contig14997_1_1 and L_digitata_M_contig34714_3_1) or (L_digitata_M_contig66536_2_1) or (L_digitata_M_contig20023_2_1 and L_digitata_M_contig89679_1_1 and L_digitata_M_contig8982_1_1 and L_digitata_M_contig4010_1_1 and L_digitata_M_contig60545_1_1 and L_digitata_M_contig19699_2_1 and L_digitata_M_contig81665_1_1 and L_digitata_M_contig15015_1_1 and L_digitata_M_contig97859_1_1 and L_digitata_M_contig50172_1_1 and L_digitata_M_contig32055_1_1 and L_digitata_M_contig13077_1_1 and L_digitata_M_contig19322_1_1 and L_digitata_M_contig60242_1_1).

Genes: L_digitata_M_contig44201_1_1, L_digitata_M_contig98172_1_1, L_digitata_M_contig27626_1_1, L_digitata_M_contig78893_1_1, L_digitata_M_contig33882_2_1, L_digitata_M_contig5861_1_1, L_digitata_M_contig28485_1_1, L_digitata_M_contig10988_1_1, L_digitata_M_contig57139_1_1, L_digitata_M_contig29707_1_1, L_digitata_M_contig6763_3_5, L_digitata_M_contig26164_1_1, L_digitata_M_contig20113_1_1, L_digitata_M_contig8954_1_1, L_digitata_M_contig24810_1_1, L_digitata_M_contig26783_1_1, L_digitata_M_contig1868_6_1, L_digitata_M_contig64904_1_1, L_digitata_M_contig3704_1_2, L_digitata_M_contig112_13_1, L_digitata_M_contig31084_1_1, L_digitata_M_contig18245_1_1, L_digitata_M_contig75817_1_1, L_digitata_M_contig88514_1_1, L_digitata_M_contig19354_1_1, L_digitata_M_contig52053_1_1, L_digitata_M_contig45600_1_1, L_digitata_M_contig35239_1_1, L_digitata_M_contig48828_1_1, L_digitata_M_contig48116_1_1, L_digitata_M_contig14997_1_1, L_digitata_M_contig34714_3_1, L_digitata_M_contig66536_2_1, L_digitata_M_contig20023_2_1, L_digitata_M_contig89679_1_1, L_digitata_M_contig8982_1_1, L_digitata_M_contig4010_1_1, L_digitata_M_contig60545_1_1, L_digitata_M_contig19699_2_1, L_digitata_M_contig81665_1_1, L_digitata_M_contig15015_1_1, L_digitata_M_contig97859_1_1, L_digitata_M_contig50172_1_1, L_digitata_M_contig32055_1_1, L_digitata_M_contig13077_1_1, L_digitata_M_contig19322_1_1, L_digitata_M_contig60242_1_1, L_digitata_M_contig7619_2_1, L_digitata_M_contig1926_1_2, L_digitata_M_contig6343_1_2, L_digitata_M_contig51484_1_1, L_digitata_M_contig26311_2_1, L_digitata_M_contig46893_1_1, L_digitata_M_contig56730_1_1, L_digitata_M_contig150137_1_1, L_digitata_M_contig81108_1_1, L_digitata_M_contig23161_2_1, L_digitata_M_contig681_6_4, L_digitata_M_contig2408_2_1, L_digitata_M_contig110710_1_1, L_digitata_M_contig147622_1_1, L_digitata_M_contig18116_1_2, L_digitata_M_contig150521_1_1, L_digitata_M_contig56731_1_2, L_digitata_M_contig148760_1_1, L_digitata_M_contig62840_1_1, L_digitata_M_contig51718_1_1, L_digitata_M_contig22512_2_1, L_digitata_M_contig128606_1_1, L_digitata_M_contig101987_2_1, L_digitata_M_contig152430_1_1, L_digitata_M_contig42345_1_1, L_digitata_M_contig22512_1_1, L_digitata_M_contig5165_4_2, L_digitata_M_contig117226_1_1, L_digitata_M_contig84524_1_1, L_digitata_M_contig121845_1_1, L_digitata_M_contig72545_1_1, L_digitata_M_contig87208_1_1, L_digitata_M_contig56930_1_1, L_digitata_M_contig89689_1_1, L_digitata_M_contig74306_1_1, L_digitata_M_contig76966_1_1, L_digitata_M_contig149456_1_1, L_digitata_M_contig129438_1_1, L_digitata_M_contig91162_1_1, L_digitata_M_contig16303_2_1, L_digitata_M_contig102633_1_1, L_digitata_M_contig148179_1_1, L_digitata_M_contig151764_1_1, L_digitata_M_contig2408_1_1, L_digitata_M_contig101204_1_1, L_digitata_M_contig2682_6_1, L_digitata_M_contig55474_1_1, L_digitata_M_contig99578_1_1, L_digitata_M_contig109975_1_1, L_digitata_M_contig136421_2_1, L_digitata_M_contig115235_1_1, L_digitata_M_contig135043_1_1, L_digitata_M_contig73266_1_1, L_digitata_M_contig118240_2_1, L_digitata_M_contig125825_1_1, L_digitata_M_contig95002_1_1, L_digitata_M_contig43686_3_1, L_digitata_M_contig62413_1_1, L_digitata_M_contig48195_2_1, L_digitata_M_contig86775_1_1, L_digitata_M_contig117860_1_1, L_digitata_M_contig56606_3_1, L_digitata_M_contig15889_1_1, L_digitata_M_contig151639_1_1, L_digitata_M_contig81811_1_1, L_digitata_M_contig142580_1_1, L_digitata_M_contig141022_2_1, L_digitata_M_contig93754_1_1, L_digitata_M_contig113664_1_1, L_digitata_M_contig57489_2_1